Pathway: ATP-dependent chromatin remodeling - Malassezia restricta
KEGG pathway mrt03082
Organism: Malassezia restricta (Eukaryotes > Fungi > Basidiomycetes > Malasseziomycetes)
The steps and any description are KEGG's general ones. This genome's genes are matched to them by orthology.
Class: Genetic Information Processing > Chromosome

## Genes
- MRET_0615: SWI/SNF-related matrix-associated actin-dependent regulator of chromatin subfamily A member 5 [K11654; EC 5.6.2.-]
- MRET_0341: histone-binding protein RBBP4 [K10752]
- MRET_1068: histone deacetylase 1/2 [K06067; EC 3.5.1.98]
- MRET_3114: histone deacetylase 1/2 [K06067; EC 3.5.1.98]
- MRET_2476: SWI/SNF-related matrix-associated actin-dependent regulator of chromatin subfamily B member 1 [K11648]
- MRET_3412: SWI/SNF related-matrix-associated actin-dependent regulator of chromatin subfamily C [K11649]
- MRET_2594: SWI/SNF-related matrix-associated actin-dependent regulator of chromatin subfamily D [K11650]
- MRET_3877: Bromodomain associated protein [K11723]
- MRET_1428: DNA helicase INO80 [K11665; EC 5.6.2.-]
- MRET_2224: INO80 complex subunit C [K11667]
- MRET_0195: RuvB-like protein 1 (pontin 52) [K04499; EC 5.6.2.4]
- MRET_0085: RuvB-like protein 2 [K11338; EC 5.6.2.3]
- MRET_3397: actin-related protein 5 [K11672]
- MRET_0911: actin-related protein 8 [K11673]
- MRET_2629: INO80 complex subunit 1 [K11675]
- MRET_0467: PAPA-1-like conserved region containing protein [K11676]
- MRET_1532: helicase SWR1 [K11661; EC 5.6.2.-]
- MRET_1207: DNA methyltransferase 1-associated protein 1 [K11324]
- MRET_2248: YEATS domain protein 4 [K11341]
- MRET_1000: histone H2A [K11251]
- MRET_4187: histone H2A [K11251]
- MRET_0400: actin-related protein 6 [K11662]
- MRET_0602: zinc finger HIT domain protein 1 [K11663]
- MRET_3734: transformation/transcription domain-associated protein [K08874]
- MRET_3873: mortality factor 4-like protein 1 [K11339]
- MRET_3756: Bromodomain associated protein [K11321]
- MRET_2883: PHD finger domain protein [K11319]
- MRET_1791: enhancer of polycomb-like protein [K11322]
- MRET_2960: chromatin modification-related protein EAF6 [K11344]
- MRET_3805: histone acetyltransferase HTATIP [K11304; EC 2.3.1.48]
